A KEGG organism pathway
Organism: Limnobacter thiooxidans (Prokaryotes > Bacteria > Betaproteobacteria > Limnobacter)
Projected from a reference pathway through KEGG orthologs, so not all of it need apply to this organism.

[Reaction sequence 1]
(1) D-Fructose 6-phosphate => D-Glucosamine 6-phosphate. L-Glutamine + D-Fructose 6-phosphate <=> L-Glutamate + D-Glucosamine 6-phosphate (R00768, EC 2.6.1.16). Catalysed by glutamine---fructose-6-phosphate transaminase (isomerizing): glmS (RGQ30_28500).
(2) D-Glucosamine 6-phosphate <=> alpha-D-Glucosamine 1-phosphate. alpha-D-Glucosamine 1-phosphate <=> D-Glucosamine 6-phosphate (R02060, EC 5.4.2.10). Catalysed by phosphoglucosamine mutase: glmM (RGQ30_23740).
(3) alpha-D-Glucosamine 1-phosphate => N-Acetyl-alpha-D-glucosamine 1-phosphate. Acetyl-CoA + alpha-D-Glucosamine 1-phosphate <=> CoA + N-Acetyl-alpha-D-glucosamine 1-phosphate (R05332, EC 2.3.1.157). Catalysed by bifunctional UDP-N-acetylglucosamine pyrophosphorylase / glucosamine-1-phosphate N-acetyltransferase: glmU (RGQ30_28510).
(4) N-Acetyl-alpha-D-glucosamine 1-phosphate => UDP-N-acetyl-alpha-D-glucosamine. UTP + N-Acetyl-alpha-D-glucosamine 1-phosphate <=> Diphosphate + UDP-N-acetyl-alpha-D-glucosamine (R00416, EC 2.7.7.23). Catalysed by bifunctional UDP-N-acetylglucosamine pyrophosphorylase / glucosamine-1-phosphate N-acetyltransferase: glmU.
(5) UDP-N-acetyl-alpha-D-glucosamine => UDP-N-acetyl-3-(1-carboxyvinyl)-D-glucosamine. Phosphoenolpyruvate + UDP-N-acetyl-alpha-D-glucosamine <=> UDP-N-acetyl-3-(1-carboxyvinyl)-D-glucosamine + Orthophosphate (R00660, EC 2.5.1.7). Catalysed by UDP-N-acetylglucosamine 1-carboxyvinyltransferase: murA (RGQ30_03540).
(6) UDP-N-acetyl-3-(1-carboxyvinyl)-D-glucosamine => UDP-N-acetylmuramate. UDP-N-acetylmuramate + NAD+ <=> UDP-N-acetyl-3-(1-carboxyvinyl)-D-glucosamine + NADH + H+ (R03191, EC 1.3.1.98). Catalysed by UDP-N-acetylmuramate dehydrogenase: murB (RGQ30_07820). Alternatively: UDP-N-acetylmuramate + NADP+ <=> UDP-N-acetyl-3-(1-carboxyvinyl)-D-glucosamine + NADPH + H+ (R03192, EC 1.3.1.98). Catalysed by UDP-N-acetylmuramate dehydrogenase: murB.

[Reaction sequence 2]
(1) 1,6-Anhydro-N-acetyl-beta-muramate => N-Acetylmuramic acid 6-phosphate. ATP + 1,6-Anhydro-N-acetyl-beta-muramate + H2O <=> ADP + N-Acetylmuramic acid 6-phosphate (R12755, EC 2.7.1.170). Catalysed by anhydro-N-acetylmuramic acid kinase: RGQ30_06930.
(2) N-Acetylmuramic acid 6-phosphate => N-Acetylmuramate. N-Acetylmuramic acid 6-phosphate + H2O <=> N-Acetylmuramate + Orthophosphate (R11785, EC 3.1.3.105). Catalysed by N-acetyl-D-muramate 6-phosphate phosphatase: gph (RGQ30_08270).
(3) N-Acetylmuramate => N-Acetylmuramic acid alpha-1-phosphate. N-Acetylmuramate + ATP <=> N-Acetylmuramic acid alpha-1-phosphate + ADP (R11024, EC 2.7.1.221). Catalysed by N-acetylmuramate 1-kinase: RGQ30_06500.
(4) N-Acetylmuramic acid alpha-1-phosphate => UDP-N-acetylmuramate. N-Acetylmuramic acid alpha-1-phosphate + UTP <=> UDP-N-acetylmuramate + Diphosphate (R11025, EC 2.7.7.99). Catalysed by N-acetyl-alpha-D-muramate 1-phosphate uridylyltransferase: RGQ30_06510.

[Reaction sequence 3]
(1) D-Fructose 6-phosphate <=> D-Mannose 6-phosphate. D-Mannose 6-phosphate <=> D-Fructose 6-phosphate (R00772, EC 5.3.1.8). Catalysed by mannose-1-phosphate guanylyltransferase / mannose-6-phosphate isomerase: RGQ30_02920.
(2) D-Mannose 6-phosphate <=> D-Mannose 1-phosphate (R01818, EC 5.4.2.8). Catalysed by phosphomannomutase / phosphoglucomutase: RGQ30_25880.
(3) D-Mannose 1-phosphate <=> GDP-mannose. GTP + D-Mannose 1-phosphate <=> Diphosphate + GDP-mannose (R00885, EC 2.7.7.13). Catalysed by mannose-1-phosphate guanylyltransferase / mannose-6-phosphate isomerase: RGQ30_02920.

[Reaction sequence 4]
(1) UDP-glucose => UDP-glucuronate. UDP-glucose + H2O + 2 NAD+ <=> UDP-glucuronate + 2 NADH + 2 H+ (R00286, EC 1.1.1.22). Catalysed by UDPglucose 6-dehydrogenase: RGQ30_02640, RGQ30_09780.
(2) UDP-glucuronate <=> UDP-D-galacturonate (R01385, EC 5.1.3.6). Catalysed by UDP-glucuronate 4-epimerase: RGQ30_02650, RGQ30_04280.

[Reaction sequence 5 (genes listed for only part of it)]
(1) alpha-D-Glucose => alpha-D-Glucose 6-phosphate. Reaction R01786 or R02189. No gene is listed for this step.
(2) alpha-D-Glucose 6-phosphate <=> D-Glucose 1-phosphate. D-Glucose 1-phosphate <=> alpha-D-Glucose 6-phosphate (R00959, EC 5.4.2.2). Catalysed by phosphomannomutase / phosphoglucomutase: RGQ30_25880.
(3) D-Glucose 1-phosphate <=> UDP-glucose. UTP + D-Glucose 1-phosphate <=> Diphosphate + UDP-glucose (R00289, EC 2.7.7.9). Catalysed by UTP--glucose-1-phosphate uridylyltransferase: galU (RGQ30_16140).

[Further reactions]
- UDP-glucose <=> UDP-alpha-D-galactose (R00291, EC 5.1.3.2). Catalysed by UDP-glucose 4-epimerase: galE_2 (RGQ30_27440), galE_1 (RGQ30_02480).
- N-Acetyl-D-glucosamine => N-Acetyl-alpha-D-glucosamine 1-phosphate. N-Acetyl-D-glucosamine + ATP <=> N-Acetyl-alpha-D-glucosamine 1-phosphate + ADP (R08968, EC 2.7.1.162, 2.7.1.-). Catalysed by N-acetylmuramate 1-kinase: RGQ30_06500.
- Chitobiose => N-Acetyl-D-glucosamine. Chitobiose + H2O <=> 2 N-Acetyl-D-glucosamine (R00022, EC 3.2.1.52). Catalysed by beta-N-acetylhexosaminidase: nagZ (RGQ30_15460).
- alpha-D-Glucose 6-phosphate <=> beta-D-Fructose 6-phosphate (R02740, EC 5.3.1.9). Catalysed by glucose-6-phosphate isomerase: pgi (RGQ30_23150).
- alpha-D-Glucose 6-phosphate <=> D-Fructose 6-phosphate (R13199, EC 5.3.1.9). Catalysed by glucose-6-phosphate isomerase: pgi.
- D-Glucose 1-phosphate <=> CDP-glucose. CTP + D-Glucose 1-phosphate <=> Diphosphate + CDP-glucose (R00956, EC 2.7.7.33). Catalysed by glucose-1-phosphate cytidylyltransferase: rfbF (RGQ30_02440).
- D-Mannose => D-Mannose 6-phosphate. Protein N(pi)-phospho-L-histidine + D-Mannose <=> Protein histidine + D-Mannose 6-phosphate (R02630, EC 2.7.1.191). Catalysed by mannose PTS system EIIA component: RGQ30_29790.
- GDP-L-fucose <=> GDP-4-dehydro-6-deoxy-D-mannose. GDP-L-fucose + NADP+ <=> GDP-4-dehydro-6-deoxy-D-mannose + NADPH + H+ (R05692, EC 1.1.1.271). Catalysed by GDP-L-fucose synthase: RGQ30_02900.

[Other genes on the map]
- gmd (RGQ30_02890): GDP-mannose 4,6-dehydratase [K01711; EC 4.2.1.47]
- rfbG (RGQ30_02430): CDP-glucose 4,6-dehydratase [K01709; EC 4.2.1.45]
- rfbH (RGQ30_02420): lipopolysaccharide biosynthesis protein RfbH [K12452; EC 1.17.1.1]
- RGQ30_02450: CDP-6-deoxy-delta-3,4-glucoseen reductase [K00523; EC 1.17.1.1]
- RGQ30_19370: CDP-6-deoxy-delta-3,4-glucoseen reductase [K00523; EC 1.17.1.1]

Name of this pathway: Amino sugar and nucleotide sugar metabolism - Limnobacter thiooxidans
KEGG pathway lto00520
Class: Metabolism > Glycan biosynthesis and metabolism

[Modules complete in this genome]
- UDP-GlcNAc biosynthesis, prokaryotes, Fru-6P => UDP-GlcNAc (M00909)
- UDP-MurNAc biosynthesis, Fru-6P => UDP-MurNAc (M00995)
- UDP-GlcA/GalA biosynthesis, UDP-Glc => UDP-GlcA => UDP-GalA (M00999)
- UDP-MurNAc biosynthesis, anhMurNAc => UDP-MurNAc (M00996)
- GDP-Man biosynthesis, Fru-6P => GDP-Man (M01000)
